Phytoene biosynthesis in Mycolicibacterium parafortuitum

Class: Carotenoid biosynthesis. Proteins placed by automatic annotation (unreviewed entries).

Other members. Genes: MPP7335_05626 (A0A375YRU8)
